L-proline degradation into L-glutamate in Effusibacillus lacus

Class: Amino-acid degradation. Proteins placed by automatic annotation (unreviewed entries).

Sub-pathway: L-glutamate from L-proline
Step 1 of 2: proline dehydrogenase (EC 1.5.5.2). Genes: EFBL_1890 (A0A292YPE8)
  L-proline + a quinone = (S)-1-pyrroline-5-carboxylate + a quinol + H(+) [RHEA:23784]
